Pathway: Lysosome - Colletotrichum lupini
KEGG pathway clup04142
Organism: Colletotrichum lupini (Eukaryotes > Fungi > Ascomycetes > Sordariomycetes)
Derived from the reference map by orthology, which does not show that the pathway is active here.
Only part of this genome's gene assignments is listed here.
Class: Cellular Processes > Transport and catabolism

Lysosomes are membrane-delimited organelles in animal cells serving as the cell's main digestive compartment to which all sorts of macromolecules are delivered for degradation. They contain more than 40 hydrolases in an acidic environment (pH of about 5). After synthesis in the ER, lysosomal enzymes are decorated with mannose-6-phosphate residues, which are recognized by mannose-6-phosphate receptors in the trans-Golgi network. They are packaged into clathrin-coated vesicles and are transported to late endosomes. Substances for digestion are acquired by the lysosomes via a series of processes including endocytosis, phagocytosis, and autophagy.

Genes:
- CLUP02_13757: phosphatidylinositol-4-phosphate 5-Kinase [K00921; EC 2.7.1.150]
- CLUP02_08562: ab-hydrolase associated lipase region [K01052; EC 3.1.1.13]
- CLUP02_18069: palmitoyl protein thioesterase [K01074; EC 3.1.2.22]
- CLUP02_13136: glycosyl hydrolase family 2 [K01192; EC 3.2.1.25]
- CLUP02_18194: glycosyl hydrolase family 2 [K01192; EC 3.2.1.25]
- CLUP02_07577: beta-glucuronidase [K01195; EC 3.2.1.31]
- CLUP02_05020: alpha-L-fucosidase [K01206; EC 3.2.1.51]
- CLUP02_03794: Pro-kumamolisin [K01279; EC 3.4.14.9]
- CLUP02_04485: uncharacterized protein [K01279; EC 3.4.14.9]
- CLUP02_09045: Pro-kumamolisin [K01279; EC 3.4.14.9]
- CLUP02_16169: aorsin precursor [K01279; EC 3.4.14.9]
- CLUP02_15356: asparaginase [K01444; EC 3.5.1.26]
- CLUP02_09919: uncharacterized protein [K01565; EC 3.10.1.1]
- CLUP02_07873: V-type proton ATPase catalytic subunit A [K02145; EC 7.1.2.2]
- CLUP02_08628: V-type proton ATPase subunit E [K02150]
- CLUP02_03078: V-type ATPase [K02155]
- CLUP02_17181: FAT domain-containing protein [K07203; EC 2.7.11.1]
- CLUP02_08251: Ras-like protein Rab7 [K07897; EC 3.6.5.2]
- CLUP02_05330: glycosyl hydrolase family 20 [K12373; EC 3.2.1.52]
- CLUP02_09733: glycosyl hydrolase family 20 [K12373; EC 3.2.1.52]
- CLUP02_15717: glycosyl hydrolase family 20 [K12373; EC 3.2.1.52]
- CLUP02_03399: serine carboxypeptidase [K13289; EC 3.4.16.5]
- CLUP02_09266: serine carboxypeptidase [K13289; EC 3.4.16.5]
- CLUP02_03982: nucleoside transporter [K15014]
- CLUP02_07313: uncharacterized protein [K16185]
- CLUP02_03775: uncharacterized protein [K16186]
- CLUP02_03079: Pep3/Vps18/deep orange family protein [K20181]
- CLUP02_00669: vacuolar sorting protein 39 domain 1 [K20183]
- CLUP02_12838: WD domain-containing protein [K20184]
